Teichoic acid biosynthesis in Cytobacillus depressus

Class: Cell wall biogenesis. Proteins placed by automatic annotation (unreviewed entries).

Member: N-acetylglucosaminyldiphosphoundecaprenol N-acetyl-beta-D-mannosaminyltransferase (EC 2.4.1.187). Genes: F7731_10355 (A0A6L3V679)
  UDP-N-acetyl-alpha-D-mannosamine + N-acetyl-alpha-D-glucosaminyl-di-trans,octa-cis-undecaprenyl diphosphate = N-acetyl-beta-D-mannosaminyl-(1->4)-N-acetyl-alpha-D-glucosaminyl di-trans,octa-cis-undecaprenyl diphosphate + UDP + H(+) [RHEA:16053]
